# Amino acid metabolism > biosynthesis > aspartate family > aspartate-derived amino acids > lysine > hydroxy-tetrahydrodihydrodipicolinate reductase

Organism: Spirodela polyrhiza
Source: MapMan bin assignment (PLAZA 5.0)

Genes assigned to this bin (1):
- Spipo3G0087300

Identifier: 4.1.2.2.3.2
Parent bin: Amino acid metabolism > biosynthesis > aspartate family > aspartate-derived amino acids > lysine
